Relaxin signaling pathway - Leptonychotes weddellii (Weddell seal)
KEGG pathway lww04926
Organism: Leptonychotes weddellii (Weddell seal) (Eukaryotes > Animals > Mammals > Carnivora)
Genes are placed on KEGG's reference pathway by orthology. The organism may not use every step.
Class: Organismal Systems > Endocrine system

Human relaxin-2 ("relaxin"), originally identified as a peptidic hormone of pregnancy, is now known to exert a range of pleiotropic effects including vasodilatory, anti-fibrotic and angiogenic effects in both males and females. It belongs to the so-called relaxin peptide family which includes the insulin-like peptides INSL3 and INSL5, and relaxin-3 (H3) as well as relaxin. INSL3 has clearly defined specialist roles in male and female reproduction, relaxin-3 is primarily a neuropeptide involved in stress and metabolic control, and INSL5 is widely distributed particularly in the gastrointestinal tract. These members of relaxin peptide family exert such effects binding to different kinds of receptors, classified as relaxin family peptide (RXFP) receptors: RXFP1, RXFP2, RXFP3, and RXFP4. These G protein-coupled receptors predominantly bind relaxin, INSL3, relaxin-3, and INSL-5, respectively. RXFP1 activates a wide spectrum of signaling pathways to generate second messengers that include cAMP and nitric oxide, whereas RXFP2 activates a subset of these pathways. Both RXFP3 and RXFP4 inhibit cAMP production, and RXFP3 activate MAP kinases.

Interactions and regulation (reference wiring, genes placed by orthology):
- Key: -> activation, -| inhibition, => induced expression, =| repressed expression, --- binding, -+- dissociation, ..> indirect effect, -/- lost interaction, ... state change.
- 3',5'-Cyclic AMP -> PRKACB/PRKACA
- PRKACB/PRKACA -> CREB1 group (CREB1, ATF2, ATF4, CREB3L2, CREB3, CREB3L4, CREB3L3, CREB3L1, ATF6B); NFKBIA (phosphorylation)
- CREB1 group => VEGFA group (VEGFA, VEGFB, VEGFC, VEGFD)
- NFKBIA -+- NFKB1/RELA
- NFKB1/RELA => VEGFA group; MMP2/MMP9
- GNAO1 --- GNB1 group (GNB1, GNB2, GNB3, GNB4, GNB5, GNG2, GNG3, GNG4, GNG5, GNG7, GNG8, GNG10, GNG11, GNG12, GNG14, GNG13, GNGT1, GNGT2, 102745475 [GNB1], 102735164 [GNG5], 102748197 [GNG5])
- GNB1 group -> PIK3CB group (PIK3CB, PIK3CD, PIK3CA, PIK3R2, PIK3R3, PIK3R1)
- PIK3CB group -> Phosphatidylinositol-3,4,5-trisphosphate
- PIK3CB group -> RAF1 (indirect effect)
- Phosphatidylinositol-3,4,5-trisphosphate -> AKT3/AKT2/AKT1; PRKCZ
- AKT3/AKT2/AKT1 -> NOS3/102741156 [NOS3] (phosphorylation)
- NOS3/102741156 [NOS3] -> Nitric oxide
- Nitric oxide => MMP1; MMP9; MMP2; MMP13 (indirect effect)
- Nitric oxide -| SMAD2
- SMAD2 => ACTA2; COL1A2 group (COL1A2, COL1A1, COL3A1, COL4A5, COL4A2, COL4A3, COL4A4, COL4A6, 102729200 [COL4A])
- RAF1 -> MAP2K1/MAP2K2 (phosphorylation)
- MAP2K1/MAP2K2 -> MAPK1/MAPK3 (phosphorylation)
- MAPK1/MAPK3 => VEGFA group; MMP2/MMP9; NOS1 (indirect effect)
- 102742813 [GNAS]/102743109 [GNAS] --- GNB1 group
- GNAI1/GNAI2/GNAI3 --- GNB1 group
- MMP2 -> EDN1
- EDN1 -> EDNRB
- EDNRB --- GNAO1; GNAI1/GNAI2/GNAI3
- MMP9 -> EDN1
- NOS1 -> Nitric oxide
- TGFB1 -> the complex of TGFBR1 + TGFBR2
- the complex of TGFBR1 + TGFBR2 -> SMAD2
- 102748459 [RLN1_2] -> RXFP2
- RXFP2 --- GNAO1; 102742813 [GNAS]/102743109 [GNAS]
- GNAO1 -| ADCY1 group (ADCY1, ADCY3, ADCY4, ADCY6, ADCY7, ADCY8, ADCY9, 102729355 [ADCY4])
- ADCY1 group -> 3',5'-Cyclic AMP
- 102742813 [GNAS]/102743109 [GNAS] -> ADCY1 group
- INSL3 -> RXFP2
- RLN3 -> RXFP3
- RXFP3 --- GNAO1; GNAI1/GNAI2/GNAI3; ARRB1/ARRB2
- GNB1 group -> PLCB1 group (PLCB1, PLCB2, PLCB3, PLCB4)
- PIK3CB group -> SRC
- SRC -> SHC1 group (SHC1, SHC2, SHC3, SHC4)
- SHC1 group -> SOS2/SOS1
- SOS2/SOS1 -> HRAS group (HRAS, KRAS, NRAS, 115936553 [HRAS])
- HRAS group -> RAF1
- MAPK1/MAPK3 -> JUN/FOS
- GNAI1/GNAI2/GNAI3 -| ADCY1 group
- MAP2K4/MAP2K7 -> MAPK12 group (MAPK12, MAPK11, MAPK14, MAPK13); MAPK10/MAPK8 (phosphorylation)
- MAPK10/MAPK8 -> JUN/FOS (phosphorylation)
- MAPK12 group -> JUN/FOS (phosphorylation)
- GRB2 -> SHC1 group
- GNA15 -> PLCB1 group
- PLCB1 group -> D-myo-Inositol 1,4,5-trisphosphate; Diacylglycerol

Genes:
- PIK3CB (102738988): phosphatidylinositol 4,5-bisphosphate 3-kinase catalytic subunit beta isoform isoform X1 [K00922; EC 2.7.1.153]
- PIK3CD (102743753): phosphatidylinositol 4,5-bisphosphate 3-kinase catalytic subunit delta isoform isoform X4 [K00922; EC 2.7.1.153]
- PIK3CA (102749194): phosphatidylinositol 4,5-bisphosphate 3-kinase catalytic subunit alpha isoform [K00922; EC 2.7.1.153]
- MMP1 (102733100): interstitial collagenase [K01388; EC 3.4.24.7]
- MMP2 (102726609): 72 kDa type IV collagenase [K01398; EC 3.4.24.24]
- MMP9 (102732892): matrix metalloproteinase-9 [K01403; EC 3.4.24.35]
- NFKB1 (102732435): nuclear factor NF-kappa-B p105 subunit-like [K02580]
- PIK3R2 (102726443): phosphatidylinositol 3-kinase regulatory subunit beta [K02649]
- PIK3R3 (102728383): phosphoinositide-3-kinase regulatory subunit alpha/beta/delta [K02649]
- PIK3R1 (102751021): phosphatidylinositol 3-kinase regulatory subunit alpha isoform X1 [K02649]
- HRAS (102735541): GTPase HRas [K02833]
- 115936553: GTPase HRas [K02833]
- SOS2 (102741455): son of sevenless homolog 2 [K03099]
- SOS1 (102745822): LOW QUALITY PROTEIN: son of sevenless homolog 1 [K03099]
- EDNRB (102750997): endothelin receptor type B [K04198]
- RXFP2 (102733838): relaxin family peptide receptor 2 [K04307]
- PRKACB (102729236): cAMP-dependent protein kinase catalytic subunit beta isoform X1 [K04345; EC 2.7.11.11]
- PRKACA (102735449): cAMP-dependent protein kinase catalytic subunit alpha isoform X1 [K04345; EC 2.7.11.11]
- GNG12 (102736718): guanine nucleotide-binding protein G(I)/G(S)/G(O) subunit gamma-12 [K04347]
- GNG14 (102748147): putative guanine nucleotide-binding protein G(I)/G(S)/G(O) subunit gamma-14 [K04347]
- GRB2 (102743972): growth factor receptor-bound protein 2 [K04364]
- RAF1 (102726914): RAF proto-oncogene serine/threonine-protein kinase isoform X1 [K04366; EC 2.7.11.1]
- MAP2K1 (102750302): dual specificity mitogen-activated protein kinase kinase 1 [K04368; EC 2.7.12.2]
- MAP2K2 (102745982): dual specificity mitogen-activated protein kinase kinase 2 [K04369; EC 2.7.12.2]
- MAPK1 (102727849): mitogen-activated protein kinase 1 [K04371; EC 2.7.11.24]
- MAPK3 (102730012): mitogen-activated protein kinase 3 [K04371; EC 2.7.11.24]
- ATF4 (102744591): cyclic AMP-dependent transcription factor ATF-4 [K04374]
- FOS (102727855): proto-oncogene protein c-fos [K04379]
- TGFBR2 (102740086): TGF-beta receptor type-2 [K04388; EC 2.7.11.30]
- MAP2K4 (102737019): dual specificity mitogen-activated protein kinase kinase 4 [K04430; EC 2.7.12.2]
- MAP2K7 (102744013): dual specificity mitogen-activated protein kinase kinase 7 isoform X1 [K04431; EC 2.7.12.2]
- ARRB1 (102726331): beta-arrestin [K04439]
- ARRB2 (102732613): beta-arrestin [K04439]
- MAPK10 (102733548): mitogen-activated protein kinase 10 isoform X1 [K04440; EC 2.7.11.24]
- MAPK8 (102739504): mitogen-activated protein kinase 8 isoform X1 [K04440; EC 2.7.11.24]
- MAPK12 (102725695): mitogen-activated protein kinase 12 [K04441; EC 2.7.11.24]
- MAPK11 (102738377): mitogen-activated protein kinase 11 [K04441; EC 2.7.11.24]
- MAPK14 (102746987): mitogen-activated protein kinase 14 isoform X1 [K04441; EC 2.7.11.24]
- MAPK13 (115942902): mitogen-activated protein kinase 13 [K04441; EC 2.7.11.24]
- JUN (102727222): transcription factor AP-1 [K04448]
- ATF2 (102746508): cyclic AMP-dependent transcription factor ATF-2 isoform X1 [K04450]
- AKT3 (102734291): RAC-gamma serine/threonine-protein kinase isoform X1 [K04456; EC 2.7.11.1]
- AKT2 (102747309): RAC-beta serine/threonine-protein kinase isoform X1 [K04456; EC 2.7.11.1]
- AKT1 (102749871): RAC-alpha serine/threonine-protein kinase isoform X2 [K04456; EC 2.7.11.1]
- SMAD2 (102730764): mothers against decapentaplegic homolog 2 [K04500]
- GNAO1 (102737331): guanine nucleotide-binding protein G(o) subunit alpha [K04534]
- GNB1 (102733062): guanine nucleotide-binding protein G(I)/G(S)/G(T) subunit beta-1 [K04536]
- 102745475: guanine nucleotide-binding protein G(I)/G(S)/G(T) subunit beta-1 [K04536]
- GNB2 (102740677): guanine nucleotide-binding protein G(I)/G(S)/G(T) subunit beta-2 [K04537]
- GNB4 (102733448): guanine nucleotide-binding protein subunit beta-4 [K04538]
- GNB5 (102725604): guanine nucleotide-binding protein subunit beta-5 [K04539]
- GNG3 (102744808): guanine nucleotide-binding protein G(I)/G(S)/G(O) subunit gamma-3 [K04540]
- GNG4 (102747228): guanine nucleotide-binding protein G(I)/G(S)/G(O) subunit gamma-4 [K04541]
- GNG5 (102732481): guanine nucleotide-binding protein G(I)/G(S)/G(O) subunit gamma-5 [K04542]
- 102735164: guanine nucleotide-binding protein G(I)/G(S)/G(O) subunit gamma-5 [K04542]
- 102748197: guanine nucleotide-binding protein G(I)/G(S)/G(O) subunit gamma-5 [K04542]
- GNG7 (102749236): guanine nucleotide-binding protein G(I)/G(S)/G(O) subunit gamma-7 [K04543]
- GNG8 (102731100): guanine nucleotide-binding protein G(I)/G(S)/G(O) subunit gamma-8 [K04544]
- GNG10 (102729125): guanine nucleotide-binding protein G(I)/G(S)/G(O) subunit gamma-10 [K04545]
- GNG11 (102742669): guanine nucleotide-binding protein G(I)/G(S)/G(O) subunit gamma-11 [K04546]
- GNG13 (102739395): guanine nucleotide-binding protein G(I)/G(S)/G(O) subunit gamma-13 isoform X2 [K04547]
- GNGT1 (102743177): guanine nucleotide-binding protein G(T) subunit gamma-T1 [K04548]
- GNGT2 (102735798): guanine nucleotide-binding protein G(I)/G(S)/G(O) subunit gamma-T2 isoform X2 [K04549]
- GNAI1 (102726697): guanine nucleotide-binding protein G(i) subunit alpha-1 isoform X1 [K04630]
- GNAI2 (102749575): guanine nucleotide-binding protein G(i) subunit alpha-2 [K04630]
- GNAI3 (102750373): guanine nucleotide-binding protein G(i) subunit alpha [K04630]
- 102742813: guanine nucleotide-binding protein G(s) subunit alpha [K04632]
- 102743109: guanine nucleotide-binding protein G(s) subunit alpha [K04632]
- GNA15 (102733018): guanine nucleotide-binding protein subunit alpha-15 [K04637]
- TGFBR1 (102741398): TGF-beta receptor type-1-like [K04674; EC 2.7.11.30]
- NFKBIA (102725682): NF-kappa-B inhibitor alpha [K04734]
- RELA (102739707): transcription factor p65 [K04735]
- VEGFA (102740057): vascular endothelial growth factor A isoform X1 [K05448]
- VEGFC (102745986): vascular endothelial growth factor C isoform X1 [K05449]
- VEGFD (102746991): vascular endothelial growth factor D [K05449]
- SRC (102734775): proto-oncogene tyrosine-protein kinase Src isoform X3 [K05704; EC 2.7.10.2]
- PLCB1 (102736489): 1-phosphatidylinositol 4,5-bisphosphate phosphodiesterase beta-1 [K05858; EC 3.1.4.11]
- PLCB2 (102739019): 1-phosphatidylinositol 4,5-bisphosphate phosphodiesterase beta-2 isoform X1 [K05858; EC 3.1.4.11]
- PLCB3 (102750198): 1-phosphatidylinositol 4,5-bisphosphate phosphodiesterase beta-3 [K05858; EC 3.1.4.11]
- PLCB4 (102751213): 1-phosphatidylinositol 4,5-bisphosphate phosphodiesterase beta-4 [K05858; EC 3.1.4.11]
- CREB1 (102748542): cyclic AMP-responsive element-binding protein 1 isoform X1 [K05870]
- COL1A2 (102736133): collagen alpha-2(I) chain [K06236]
- COL1A1 (102742903): collagen alpha-1(I) chain [K06236]
- COL4A5 (102725730): collagen alpha-5(IV) chain isoform X1 [K06237]
- COL4A2 (102728910): collagen alpha-2(IV) chain-like [K06237]
- 102729200: collagen alpha-1(IV) chain [K06237]
- COL4A3 (102736595): collagen alpha-3(IV) chain [K06237]
- COL4A4 (102736912): collagen alpha-4(IV) chain [K06237]
- COL4A6 (102748819): collagen alpha-6(IV) chain [K06237]
- SHC1 (102738885): SHC-transforming protein 1 [K06279]
- GNB3 (102732783): guanine nucleotide-binding protein G(I)/G(S)/G(T) subunit beta-3 isoform X1 [K07825]
- GNG2 (102725746): guanine nucleotide-binding protein G(I)/G(S)/G(O) subunit gamma-2 [K07826]
- KRAS (102727145): GTPase KRas [K07827]
- NRAS (102746431): GTPase NRas [K07828]
- MMP13 (102733693): collagenase 3 [K07994; EC 3.4.24.-]
- ADCY1 (102739347): adenylate cyclase type 1 [K08041; EC 4.6.1.1]
- ADCY3 (102741598): adenylate cyclase type 3 [K08043; EC 4.6.1.1]
- 102729355: adenylate cyclase type 4-like isoform X1 [K08044; EC 4.6.1.1]
- ADCY4 (102750941): adenylate cyclase type 4 [K08044; EC 4.6.1.1]
- ADCY6 (102734024): adenylate cyclase type 6 isoform X1 [K08046; EC 4.6.1.1]
- ADCY7 (102732736): adenylate cyclase type 7 isoform X1 [K08047; EC 4.6.1.1]
- ADCY8 (102733005): adenylate cyclase type 8-like [K08048; EC 4.6.1.1]
- ADCY9 (102728665): adenylate cyclase type 9 [K08049; EC 4.6.1.1]
- RXFP3 (102749729): relaxin family peptide receptor 3 [K08397]
- CREB3L2 (102735888): cyclic AMP-responsive element-binding protein 3-like protein 2 [K09048]
- CREB3 (102743115): cyclic AMP-responsive element-binding protein 3 isoform X1 [K09048]
- CREB3L4 (102744352): cyclic AMP-responsive element-binding protein 3-like protein 4 isoform X1 [K09048]
- CREB3L3 (102746287): cyclic AMP-responsive element-binding protein 3-like protein 3 isoform X2 [K09048]
- CREB3L1 (102750583): cyclic AMP-responsive element-binding protein 3-like protein 1 [K09048]
- ATF6B (102746490): cyclic AMP-dependent transcription factor ATF-6 beta [K09049]
- ACTA2 (102750715): actin, aortic smooth muscle [K12313]
- NOS1 (102726309): nitric oxide synthase, brain [K13240; EC 1.14.13.39]
- NOS3 (102740880): nitric oxide synthase, endothelial [K13242; EC 1.14.13.39]
- 102741156: nitric oxide synthase, endothelial-like [K13242; EC 1.14.13.39]
- TGFB1 (102747528): transforming growth factor beta-1 proprotein [K13375]
- EDN1 (102730126): endothelin-1 [K16366]
- VEGFB (102749006): vascular endothelial growth factor B isoform X2 [K16858]
- SHC2 (102727078): SHC-transforming protein 2 [K17447]
- SHC3 (102739229): SHC-transforming protein 3 [K17448]
- SHC4 (102732584): SHC-transforming protein 4 [K17449]
- PRKCZ (102747056): protein kinase C zeta type isoform X1 [K18952; EC 2.7.11.13]
- COL3A1 (102737222): collagen alpha-1(III) chain [K19720]
- 102748459: relaxin 1/2 [K21998]
- INSL3 (102726676): insulin-like 3 [K21999]
- RLN3 (102744095): relaxin 3 [K22000]
- INSL5 (102742975): insulin-like 5 [K22001]
